L-homocysteine biosynthesis in Kangiella koreensis DSM 16069

Class: Amino-acid biosynthesis. Proteins placed by automatic annotation (unreviewed entries).

Sub-pathway: L-homocysteine from S-adenosyl-L-homocysteine
Step 1 of 1: adenosylhomocysteinase (EC 3.13.2.1). Genes: ahcY (Kkor_0236, C7R7A8)
  S-adenosyl-L-homocysteine + H2O = L-homocysteine + adenosine [RHEA:21708]
